Protein lipoylation via exogenous pathway in Aspergillus cristatus

Class: Protein modification. Proteins placed by automatic annotation (unreviewed entries).

Other members. Genes: SI65_01094 (A0A1E3BRC7)
